Organism: Halodesulfurarchaeum formicicum. Proteins placed by automatic annotation (unreviewed entries).

Member: 2-phospho-L-lactate guanylyltransferase (EC 2.7.7.68). Genes: cofC (HSR6_2045, A0A1J1AEA1)
  (2S)-2-phospholactate + GTP + H(+) = (2S)-lactyl-2-diphospho-5'-guanosine + diphosphate [RHEA:63424]
Member: 2-phospho-L-lactate transferase (EC 2.7.8.28). Genes: cofD (HSR6_0519, A0A1J1AAR4)
  (2S)-lactyl-2-diphospho-5'-guanosine + 7,8-didemethyl-8-hydroxy-5-deazariboflavin = oxidized coenzyme F420-0 + GMP + H(+) [RHEA:63444]
Other members. Genes: HSR6_1079 (A0A1D8S4E7)

Pathway: coenzyme F420 biosynthesis (cofactor biosynthesis) in Halodesulfurarchaeum formicicum.
